DTTP biosynthesis in Microbacterium proteolyticum

Class: Pyrimidine metabolism. Proteins placed by automatic annotation (unreviewed entries).

Member: thymidylate synthase (EC 2.1.1.45). Genes: thyA (FHS07_000207, A0A7W5CF60)
  dUMP + (6R)-5,10-methylene-5,6,7,8-tetrahydrofolate = 7,8-dihydrofolate + dTMP [RHEA:12104]
